Organism: Punica granatum
Source: MapMan bin assignment (PLAZA 5.0)

Genes assigned to this bin (1):
- PGR083G0595

MapMan bin: Protein translocation > nucleus > nucleocytoplasmic transport > nuclear pore complex (NPC) > transmembrane ring > nucleoporin (GP210)
Identifier: 23.5.1.1.4.1
Parent bin: Protein translocation > nucleus > nucleocytoplasmic transport > nuclear pore complex (NPC) > transmembrane ring
